Tp57577_TGAC_v2_gene36082 targets
Trifolium pratense, PlantRegMap

Method: promoter scan with the factor's binding motif, no further support

Genes with the motif in their promoter (550):
Tp57577_TGAC_v2_gene10072 Tp57577_TGAC_v2_gene10145 Tp57577_TGAC_v2_gene10313 Tp57577_TGAC_v2_gene10324 Tp57577_TGAC_v2_gene10371 Tp57577_TGAC_v2_gene10408 Tp57577_TGAC_v2_gene10421 Tp57577_TGAC_v2_gene10422 Tp57577_TGAC_v2_gene10476 Tp57577_TGAC_v2_gene105 Tp57577_TGAC_v2_gene10535 Tp57577_TGAC_v2_gene10640 Tp57577_TGAC_v2_gene10668 Tp57577_TGAC_v2_gene10674 Tp57577_TGAC_v2_gene10676 Tp57577_TGAC_v2_gene10721 Tp57577_TGAC_v2_gene10764 Tp57577_TGAC_v2_gene10856 Tp57577_TGAC_v2_gene1103 Tp57577_TGAC_v2_gene11153 Tp57577_TGAC_v2_gene11162 Tp57577_TGAC_v2_gene11268 Tp57577_TGAC_v2_gene11324 Tp57577_TGAC_v2_gene11363 Tp57577_TGAC_v2_gene11398
Tp57577_TGAC_v2_gene11457 Tp57577_TGAC_v2_gene11602 Tp57577_TGAC_v2_gene11632 Tp57577_TGAC_v2_gene11634 Tp57577_TGAC_v2_gene11646 Tp57577_TGAC_v2_gene11684 Tp57577_TGAC_v2_gene11815 Tp57577_TGAC_v2_gene11821 Tp57577_TGAC_v2_gene12025 Tp57577_TGAC_v2_gene1204 Tp57577_TGAC_v2_gene1212 Tp57577_TGAC_v2_gene12129 Tp57577_TGAC_v2_gene12136 Tp57577_TGAC_v2_gene12165 Tp57577_TGAC_v2_gene12203 Tp57577_TGAC_v2_gene1228 Tp57577_TGAC_v2_gene12293 Tp57577_TGAC_v2_gene1256 Tp57577_TGAC_v2_gene1263 Tp57577_TGAC_v2_gene12645 Tp57577_TGAC_v2_gene12699 Tp57577_TGAC_v2_gene1275 Tp57577_TGAC_v2_gene12767 Tp57577_TGAC_v2_gene12778 Tp57577_TGAC_v2_gene12964
Tp57577_TGAC_v2_gene13008 Tp57577_TGAC_v2_gene13056 Tp57577_TGAC_v2_gene13061 Tp57577_TGAC_v2_gene13083 Tp57577_TGAC_v2_gene13146 Tp57577_TGAC_v2_gene13296 Tp57577_TGAC_v2_gene13316 Tp57577_TGAC_v2_gene1344 Tp57577_TGAC_v2_gene13492 Tp57577_TGAC_v2_gene13511 Tp57577_TGAC_v2_gene1371 Tp57577_TGAC_v2_gene13713 Tp57577_TGAC_v2_gene1373 Tp57577_TGAC_v2_gene13774 Tp57577_TGAC_v2_gene13878 Tp57577_TGAC_v2_gene13910 Tp57577_TGAC_v2_gene13935 Tp57577_TGAC_v2_gene13953 Tp57577_TGAC_v2_gene13984 Tp57577_TGAC_v2_gene14089 Tp57577_TGAC_v2_gene14091 Tp57577_TGAC_v2_gene14174 Tp57577_TGAC_v2_gene14191 Tp57577_TGAC_v2_gene14241 Tp57577_TGAC_v2_gene14272
Tp57577_TGAC_v2_gene14314 Tp57577_TGAC_v2_gene14330 Tp57577_TGAC_v2_gene14336 Tp57577_TGAC_v2_gene14420 Tp57577_TGAC_v2_gene14467 Tp57577_TGAC_v2_gene14608 Tp57577_TGAC_v2_gene14791 Tp57577_TGAC_v2_gene14797 Tp57577_TGAC_v2_gene14809 Tp57577_TGAC_v2_gene14885 Tp57577_TGAC_v2_gene14896 Tp57577_TGAC_v2_gene15060 Tp57577_TGAC_v2_gene1509 Tp57577_TGAC_v2_gene15110 Tp57577_TGAC_v2_gene15113 Tp57577_TGAC_v2_gene15173 Tp57577_TGAC_v2_gene15247 Tp57577_TGAC_v2_gene15371 Tp57577_TGAC_v2_gene1544 Tp57577_TGAC_v2_gene15510 Tp57577_TGAC_v2_gene15592 Tp57577_TGAC_v2_gene15604 Tp57577_TGAC_v2_gene15625 Tp57577_TGAC_v2_gene15710 Tp57577_TGAC_v2_gene1577
Tp57577_TGAC_v2_gene15941 Tp57577_TGAC_v2_gene1611 Tp57577_TGAC_v2_gene16156 Tp57577_TGAC_v2_gene16213 Tp57577_TGAC_v2_gene1622 Tp57577_TGAC_v2_gene16407 Tp57577_TGAC_v2_gene16438 Tp57577_TGAC_v2_gene1653 Tp57577_TGAC_v2_gene16617 Tp57577_TGAC_v2_gene16667 Tp57577_TGAC_v2_gene16794 Tp57577_TGAC_v2_gene1692 Tp57577_TGAC_v2_gene1696 Tp57577_TGAC_v2_gene16980 Tp57577_TGAC_v2_gene17000 Tp57577_TGAC_v2_gene17002 Tp57577_TGAC_v2_gene17041 Tp57577_TGAC_v2_gene17098 Tp57577_TGAC_v2_gene17100 Tp57577_TGAC_v2_gene17117 Tp57577_TGAC_v2_gene17123 Tp57577_TGAC_v2_gene17177 Tp57577_TGAC_v2_gene17279 Tp57577_TGAC_v2_gene17285 Tp57577_TGAC_v2_gene17286
Tp57577_TGAC_v2_gene17365 Tp57577_TGAC_v2_gene17499 Tp57577_TGAC_v2_gene17508 Tp57577_TGAC_v2_gene17513 Tp57577_TGAC_v2_gene17560 Tp57577_TGAC_v2_gene17649 Tp57577_TGAC_v2_gene17707 Tp57577_TGAC_v2_gene17733 Tp57577_TGAC_v2_gene17762 Tp57577_TGAC_v2_gene17820 Tp57577_TGAC_v2_gene17952 Tp57577_TGAC_v2_gene18036 Tp57577_TGAC_v2_gene18067 Tp57577_TGAC_v2_gene18077 Tp57577_TGAC_v2_gene18236 Tp57577_TGAC_v2_gene18386 Tp57577_TGAC_v2_gene18506 Tp57577_TGAC_v2_gene1856 Tp57577_TGAC_v2_gene18577 Tp57577_TGAC_v2_gene18636 Tp57577_TGAC_v2_gene18646 Tp57577_TGAC_v2_gene18672 Tp57577_TGAC_v2_gene18703 Tp57577_TGAC_v2_gene18815 Tp57577_TGAC_v2_gene18865
Tp57577_TGAC_v2_gene18886 Tp57577_TGAC_v2_gene18968 Tp57577_TGAC_v2_gene18998 Tp57577_TGAC_v2_gene19016 Tp57577_TGAC_v2_gene19050 Tp57577_TGAC_v2_gene19150 Tp57577_TGAC_v2_gene19164 Tp57577_TGAC_v2_gene19236 Tp57577_TGAC_v2_gene19254 Tp57577_TGAC_v2_gene19297 Tp57577_TGAC_v2_gene19380 Tp57577_TGAC_v2_gene19432 Tp57577_TGAC_v2_gene19455 Tp57577_TGAC_v2_gene19496 Tp57577_TGAC_v2_gene19569 Tp57577_TGAC_v2_gene19603 Tp57577_TGAC_v2_gene19608 Tp57577_TGAC_v2_gene19724 Tp57577_TGAC_v2_gene19786 Tp57577_TGAC_v2_gene19805 Tp57577_TGAC_v2_gene19854 Tp57577_TGAC_v2_gene19925 Tp57577_TGAC_v2_gene19927 Tp57577_TGAC_v2_gene19952 Tp57577_TGAC_v2_gene19992
Tp57577_TGAC_v2_gene20046 Tp57577_TGAC_v2_gene20149 Tp57577_TGAC_v2_gene2021 Tp57577_TGAC_v2_gene20281 Tp57577_TGAC_v2_gene20341 Tp57577_TGAC_v2_gene20476 Tp57577_TGAC_v2_gene20572 Tp57577_TGAC_v2_gene20621 Tp57577_TGAC_v2_gene20622 Tp57577_TGAC_v2_gene20657 Tp57577_TGAC_v2_gene20678 Tp57577_TGAC_v2_gene20684 Tp57577_TGAC_v2_gene20866 Tp57577_TGAC_v2_gene2094 Tp57577_TGAC_v2_gene20956 Tp57577_TGAC_v2_gene21005 Tp57577_TGAC_v2_gene21069 Tp57577_TGAC_v2_gene2109 Tp57577_TGAC_v2_gene21247 Tp57577_TGAC_v2_gene21363 Tp57577_TGAC_v2_gene21375 Tp57577_TGAC_v2_gene2144 Tp57577_TGAC_v2_gene2154 Tp57577_TGAC_v2_gene21749 Tp57577_TGAC_v2_gene2175
Tp57577_TGAC_v2_gene21812 Tp57577_TGAC_v2_gene22073 Tp57577_TGAC_v2_gene22080 Tp57577_TGAC_v2_gene22141 Tp57577_TGAC_v2_gene22221 Tp57577_TGAC_v2_gene22462 Tp57577_TGAC_v2_gene22542 Tp57577_TGAC_v2_gene22789 Tp57577_TGAC_v2_gene22820 Tp57577_TGAC_v2_gene22954 Tp57577_TGAC_v2_gene22979 Tp57577_TGAC_v2_gene23139 Tp57577_TGAC_v2_gene23190 Tp57577_TGAC_v2_gene23224 Tp57577_TGAC_v2_gene23229 Tp57577_TGAC_v2_gene23265 Tp57577_TGAC_v2_gene2339 Tp57577_TGAC_v2_gene23391 Tp57577_TGAC_v2_gene23453 Tp57577_TGAC_v2_gene23467 Tp57577_TGAC_v2_gene23508 Tp57577_TGAC_v2_gene2358 Tp57577_TGAC_v2_gene23749 Tp57577_TGAC_v2_gene23883 Tp57577_TGAC_v2_gene23967
Tp57577_TGAC_v2_gene24003 Tp57577_TGAC_v2_gene24021 Tp57577_TGAC_v2_gene24150 Tp57577_TGAC_v2_gene2417 Tp57577_TGAC_v2_gene24331 Tp57577_TGAC_v2_gene24465 Tp57577_TGAC_v2_gene24473 Tp57577_TGAC_v2_gene24478 Tp57577_TGAC_v2_gene24518 Tp57577_TGAC_v2_gene24597 Tp57577_TGAC_v2_gene2460 Tp57577_TGAC_v2_gene24612 Tp57577_TGAC_v2_gene24623 Tp57577_TGAC_v2_gene24925 Tp57577_TGAC_v2_gene24953 Tp57577_TGAC_v2_gene25038 Tp57577_TGAC_v2_gene25072 Tp57577_TGAC_v2_gene25217 Tp57577_TGAC_v2_gene25259 Tp57577_TGAC_v2_gene25280 Tp57577_TGAC_v2_gene25287 Tp57577_TGAC_v2_gene25330 Tp57577_TGAC_v2_gene25363 Tp57577_TGAC_v2_gene25375 Tp57577_TGAC_v2_gene25475
Tp57577_TGAC_v2_gene25492 Tp57577_TGAC_v2_gene25570 Tp57577_TGAC_v2_gene25757 Tp57577_TGAC_v2_gene2593 Tp57577_TGAC_v2_gene2596 Tp57577_TGAC_v2_gene25987 Tp57577_TGAC_v2_gene26063 Tp57577_TGAC_v2_gene2610 Tp57577_TGAC_v2_gene26381 Tp57577_TGAC_v2_gene26391 Tp57577_TGAC_v2_gene26500 Tp57577_TGAC_v2_gene26628 Tp57577_TGAC_v2_gene26745 Tp57577_TGAC_v2_gene26797 Tp57577_TGAC_v2_gene27081 Tp57577_TGAC_v2_gene27103 Tp57577_TGAC_v2_gene27113 Tp57577_TGAC_v2_gene272 Tp57577_TGAC_v2_gene2720 Tp57577_TGAC_v2_gene27260 Tp57577_TGAC_v2_gene27299 Tp57577_TGAC_v2_gene2774 Tp57577_TGAC_v2_gene27770 Tp57577_TGAC_v2_gene27818 Tp57577_TGAC_v2_gene27879
Tp57577_TGAC_v2_gene27900 Tp57577_TGAC_v2_gene27902 Tp57577_TGAC_v2_gene27954 Tp57577_TGAC_v2_gene27957 Tp57577_TGAC_v2_gene28168 Tp57577_TGAC_v2_gene2818 Tp57577_TGAC_v2_gene28201 Tp57577_TGAC_v2_gene28212 Tp57577_TGAC_v2_gene28235 Tp57577_TGAC_v2_gene28284 Tp57577_TGAC_v2_gene28297 Tp57577_TGAC_v2_gene28356 Tp57577_TGAC_v2_gene28404 Tp57577_TGAC_v2_gene28553 Tp57577_TGAC_v2_gene28589 Tp57577_TGAC_v2_gene2876 Tp57577_TGAC_v2_gene28847 Tp57577_TGAC_v2_gene29051 Tp57577_TGAC_v2_gene29108 Tp57577_TGAC_v2_gene29151 Tp57577_TGAC_v2_gene29260 Tp57577_TGAC_v2_gene29382 Tp57577_TGAC_v2_gene29384 Tp57577_TGAC_v2_gene29459 Tp57577_TGAC_v2_gene29504
Tp57577_TGAC_v2_gene29560 Tp57577_TGAC_v2_gene29871 Tp57577_TGAC_v2_gene29975 Tp57577_TGAC_v2_gene29999 Tp57577_TGAC_v2_gene30062 Tp57577_TGAC_v2_gene30070 Tp57577_TGAC_v2_gene30131 Tp57577_TGAC_v2_gene30267 Tp57577_TGAC_v2_gene30272 Tp57577_TGAC_v2_gene30552 Tp57577_TGAC_v2_gene30567 Tp57577_TGAC_v2_gene30617 Tp57577_TGAC_v2_gene30643 Tp57577_TGAC_v2_gene30733 Tp57577_TGAC_v2_gene30875 Tp57577_TGAC_v2_gene3096 Tp57577_TGAC_v2_gene31003 Tp57577_TGAC_v2_gene31019 Tp57577_TGAC_v2_gene31037 Tp57577_TGAC_v2_gene31041 Tp57577_TGAC_v2_gene31118 Tp57577_TGAC_v2_gene31144 Tp57577_TGAC_v2_gene31202 Tp57577_TGAC_v2_gene31302 Tp57577_TGAC_v2_gene31318
Tp57577_TGAC_v2_gene31370 Tp57577_TGAC_v2_gene31650 Tp57577_TGAC_v2_gene31698 Tp57577_TGAC_v2_gene31717 Tp57577_TGAC_v2_gene31765 Tp57577_TGAC_v2_gene31774 Tp57577_TGAC_v2_gene31823 Tp57577_TGAC_v2_gene31884 Tp57577_TGAC_v2_gene32022 Tp57577_TGAC_v2_gene32041 Tp57577_TGAC_v2_gene32045 Tp57577_TGAC_v2_gene32169 Tp57577_TGAC_v2_gene32172 Tp57577_TGAC_v2_gene32240 Tp57577_TGAC_v2_gene32284 Tp57577_TGAC_v2_gene32295 Tp57577_TGAC_v2_gene32305 Tp57577_TGAC_v2_gene3233 Tp57577_TGAC_v2_gene3240 Tp57577_TGAC_v2_gene32401 Tp57577_TGAC_v2_gene32469 Tp57577_TGAC_v2_gene32490 Tp57577_TGAC_v2_gene32584 Tp57577_TGAC_v2_gene32624 Tp57577_TGAC_v2_gene32654
Tp57577_TGAC_v2_gene32689 Tp57577_TGAC_v2_gene32715 Tp57577_TGAC_v2_gene32722 Tp57577_TGAC_v2_gene32744 Tp57577_TGAC_v2_gene32835 Tp57577_TGAC_v2_gene32839 Tp57577_TGAC_v2_gene32843 Tp57577_TGAC_v2_gene32868 Tp57577_TGAC_v2_gene32921 Tp57577_TGAC_v2_gene3335 Tp57577_TGAC_v2_gene33460 Tp57577_TGAC_v2_gene33506 Tp57577_TGAC_v2_gene33523 Tp57577_TGAC_v2_gene33608 Tp57577_TGAC_v2_gene33713 Tp57577_TGAC_v2_gene33777 Tp57577_TGAC_v2_gene3391 Tp57577_TGAC_v2_gene33961 Tp57577_TGAC_v2_gene33970 Tp57577_TGAC_v2_gene34004 Tp57577_TGAC_v2_gene34010 Tp57577_TGAC_v2_gene34047 Tp57577_TGAC_v2_gene34178 Tp57577_TGAC_v2_gene34265 Tp57577_TGAC_v2_gene34282
Tp57577_TGAC_v2_gene3432 Tp57577_TGAC_v2_gene34463 Tp57577_TGAC_v2_gene34546 Tp57577_TGAC_v2_gene34549 Tp57577_TGAC_v2_gene34552 Tp57577_TGAC_v2_gene34587 Tp57577_TGAC_v2_gene34765 Tp57577_TGAC_v2_gene34838 Tp57577_TGAC_v2_gene3488 Tp57577_TGAC_v2_gene35090 Tp57577_TGAC_v2_gene35096 Tp57577_TGAC_v2_gene35157 Tp57577_TGAC_v2_gene35231 Tp57577_TGAC_v2_gene35249 Tp57577_TGAC_v2_gene35511 Tp57577_TGAC_v2_gene35544 Tp57577_TGAC_v2_gene3556 Tp57577_TGAC_v2_gene35563 Tp57577_TGAC_v2_gene35617 Tp57577_TGAC_v2_gene35650 Tp57577_TGAC_v2_gene35655 Tp57577_TGAC_v2_gene35694 Tp57577_TGAC_v2_gene35740 Tp57577_TGAC_v2_gene35763 Tp57577_TGAC_v2_gene35844
Tp57577_TGAC_v2_gene35860 Tp57577_TGAC_v2_gene35871 Tp57577_TGAC_v2_gene3603 Tp57577_TGAC_v2_gene36209 Tp57577_TGAC_v2_gene36258 Tp57577_TGAC_v2_gene36344 Tp57577_TGAC_v2_gene36390 Tp57577_TGAC_v2_gene36393 Tp57577_TGAC_v2_gene36418 Tp57577_TGAC_v2_gene36428 Tp57577_TGAC_v2_gene3654 Tp57577_TGAC_v2_gene36543 Tp57577_TGAC_v2_gene3664 Tp57577_TGAC_v2_gene36656 Tp57577_TGAC_v2_gene36701 Tp57577_TGAC_v2_gene36868 Tp57577_TGAC_v2_gene36890 Tp57577_TGAC_v2_gene36926 Tp57577_TGAC_v2_gene3696 Tp57577_TGAC_v2_gene36971 Tp57577_TGAC_v2_gene37018 Tp57577_TGAC_v2_gene37314 Tp57577_TGAC_v2_gene37470 Tp57577_TGAC_v2_gene37494 Tp57577_TGAC_v2_gene37505
Tp57577_TGAC_v2_gene37533 Tp57577_TGAC_v2_gene3756 Tp57577_TGAC_v2_gene37635 Tp57577_TGAC_v2_gene37638 Tp57577_TGAC_v2_gene37761 Tp57577_TGAC_v2_gene37777 Tp57577_TGAC_v2_gene37830 Tp57577_TGAC_v2_gene37914 Tp57577_TGAC_v2_gene37991 Tp57577_TGAC_v2_gene38025 Tp57577_TGAC_v2_gene38032 Tp57577_TGAC_v2_gene38090 Tp57577_TGAC_v2_gene38099 Tp57577_TGAC_v2_gene38166 Tp57577_TGAC_v2_gene38231 Tp57577_TGAC_v2_gene38273 Tp57577_TGAC_v2_gene38280 Tp57577_TGAC_v2_gene38295 Tp57577_TGAC_v2_gene38341 Tp57577_TGAC_v2_gene3839 Tp57577_TGAC_v2_gene38395 Tp57577_TGAC_v2_gene38551 Tp57577_TGAC_v2_gene38639 Tp57577_TGAC_v2_gene38640 Tp57577_TGAC_v2_gene38767
Tp57577_TGAC_v2_gene38769 Tp57577_TGAC_v2_gene38797 Tp57577_TGAC_v2_gene38801 Tp57577_TGAC_v2_gene38978 Tp57577_TGAC_v2_gene39036 Tp57577_TGAC_v2_gene39350 Tp57577_TGAC_v2_gene39507 Tp57577_TGAC_v2_gene39560 Tp57577_TGAC_v2_gene3957 Tp57577_TGAC_v2_gene39683 Tp57577_TGAC_v2_gene39737 Tp57577_TGAC_v2_gene4023 Tp57577_TGAC_v2_gene40266 Tp57577_TGAC_v2_gene40353 Tp57577_TGAC_v2_gene40440 Tp57577_TGAC_v2_gene40682 Tp57577_TGAC_v2_gene40749 Tp57577_TGAC_v2_gene40864 Tp57577_TGAC_v2_gene4160 Tp57577_TGAC_v2_gene4167 Tp57577_TGAC_v2_gene4223 Tp57577_TGAC_v2_gene4467 Tp57577_TGAC_v2_gene4481 Tp57577_TGAC_v2_gene4613 Tp57577_TGAC_v2_gene4896
Tp57577_TGAC_v2_gene4949 Tp57577_TGAC_v2_gene4966 Tp57577_TGAC_v2_gene4994 Tp57577_TGAC_v2_gene5037 Tp57577_TGAC_v2_gene5148 Tp57577_TGAC_v2_gene5209 Tp57577_TGAC_v2_gene5489 Tp57577_TGAC_v2_gene5505 Tp57577_TGAC_v2_gene5517 Tp57577_TGAC_v2_gene5519 Tp57577_TGAC_v2_gene5525 Tp57577_TGAC_v2_gene5549 Tp57577_TGAC_v2_gene5594 Tp57577_TGAC_v2_gene5609 Tp57577_TGAC_v2_gene5648 Tp57577_TGAC_v2_gene5674 Tp57577_TGAC_v2_gene5842 Tp57577_TGAC_v2_gene5914 Tp57577_TGAC_v2_gene5973 Tp57577_TGAC_v2_gene6054 Tp57577_TGAC_v2_gene6058 Tp57577_TGAC_v2_gene6127 Tp57577_TGAC_v2_gene6162 Tp57577_TGAC_v2_gene6213 Tp57577_TGAC_v2_gene6259
Tp57577_TGAC_v2_gene640 Tp57577_TGAC_v2_gene6458 Tp57577_TGAC_v2_gene6551 Tp57577_TGAC_v2_gene6750 Tp57577_TGAC_v2_gene6787 Tp57577_TGAC_v2_gene6833 Tp57577_TGAC_v2_gene6864 Tp57577_TGAC_v2_gene7118 Tp57577_TGAC_v2_gene7151 Tp57577_TGAC_v2_gene7174 Tp57577_TGAC_v2_gene7210 Tp57577_TGAC_v2_gene7391 Tp57577_TGAC_v2_gene7397 Tp57577_TGAC_v2_gene7409 Tp57577_TGAC_v2_gene748 Tp57577_TGAC_v2_gene7481 Tp57577_TGAC_v2_gene7505 Tp57577_TGAC_v2_gene7604 Tp57577_TGAC_v2_gene7708 Tp57577_TGAC_v2_gene7791 Tp57577_TGAC_v2_gene7798 Tp57577_TGAC_v2_gene8015 Tp57577_TGAC_v2_gene8070 Tp57577_TGAC_v2_gene8087 Tp57577_TGAC_v2_gene8097
Tp57577_TGAC_v2_gene8182 Tp57577_TGAC_v2_gene8263 Tp57577_TGAC_v2_gene8272 Tp57577_TGAC_v2_gene8282 Tp57577_TGAC_v2_gene8285 Tp57577_TGAC_v2_gene8327 Tp57577_TGAC_v2_gene8471 Tp57577_TGAC_v2_gene8549 Tp57577_TGAC_v2_gene8611 Tp57577_TGAC_v2_gene8704 Tp57577_TGAC_v2_gene8749 Tp57577_TGAC_v2_gene8827 Tp57577_TGAC_v2_gene8881 Tp57577_TGAC_v2_gene9134 Tp57577_TGAC_v2_gene9174 Tp57577_TGAC_v2_gene9179 Tp57577_TGAC_v2_gene9224 Tp57577_TGAC_v2_gene9461 Tp57577_TGAC_v2_gene9558 Tp57577_TGAC_v2_gene9603 Tp57577_TGAC_v2_gene9715 Tp57577_TGAC_v2_gene9838 Tp57577_TGAC_v2_gene9900 Tp57577_TGAC_v2_gene9942 Tp57577_TGAC_v2_gene9983
